Quorum sensing - Miniphocaeibacter halophilus
KEGG pathway mhap02024
Organism: Miniphocaeibacter halophilus (Prokaryotes > Bacteria > other Bacillota > Miniphocaeibacter)
The steps and any description are KEGG's general ones. This genome's genes are matched to them by orthology.
Class: Cellular Processes > Cellular community - prokaryotes

## Interactions and regulation (reference wiring, genes placed by orthology)
  Key: -> activation, -| inhibition, => induced expression, =| repressed expression, --- binding, -+- dissociation, ..> indirect effect, -/- lost interaction, ... state change.
  JFY71_01930 [agrC]/JFY71_07900 [agrC] -> JFY71_01935 [agrA]/JFY71_07895 [agrA] (phosphorylation)
  JFY71_01935 [agrA]/JFY71_07895 [agrA] => JFY71_01935 [agrA]/JFY71_07895 [agrA]; JFY71_01930 [agrC]/JFY71_07900 [agrC]
  JFY71_10280 [luxS] is linked to R-THMF (relation type not given)
  JFY71_04000 [nisK] -> JFY71_04005 [nisR] (phosphorylation)
  JFY71_04005 [nisR] => JFY71_04000 [nisK]; JFY71_04005 [nisR]

## Genes
  JFY71_10280: S-ribosylhomocysteine lyase [K07173; EC 4.4.1.21]
  JFY71_03505: extracellular solute-binding protein [K02055]
  JFY71_03490: ABC transporter permease subunit [K02053]
  JFY71_03495: ABC transporter permease subunit [K02054]
  ccmA (JFY71_03485): heme ABC exporter ATP-binding protein CcmA [K02052]
  JFY71_02065: ABC transporter substrate-binding protein [K01999]
  JFY71_02060: branched-chain amino acid ABC transporter permease [K01997]
  JFY71_02055: branched-chain amino acid ABC transporter permease [K01998]
  JFY71_02050: ABC transporter ATP-binding protein [K01995]
  JFY71_02045: ABC transporter ATP-binding protein [K01996]
  ribD (JFY71_00415): bifunctional diaminohydroxyphosphoribosylaminopyrimidine deaminase/5-amino-6-(5-phosphoribosylamino)uracil reductase RibD [K11752; EC 3.5.4.26, 1.1.1.193]
  JFY71_01930: GHKL domain-containing protein [K07706; EC 2.7.13.3]
  JFY71_07900: GHKL domain-containing protein [K07706; EC 2.7.13.3]
  JFY71_01935: response regulator transcription factor [K07707]
  JFY71_07895: response regulator transcription factor [K07707]
  JFY71_05700: peptide ABC transporter substrate-binding protein [K15580]
  JFY71_05705: ABC transporter permease [K15581]
  JFY71_05715: ABC transporter ATP-binding protein [K15583]
  JFY71_05720: ATP-binding cassette domain-containing protein [K10823]
  JFY71_05745: oligopeptide ABC transporter substrate-binding protein [K02035]
  JFY71_05750: oligopeptide ABC transporter substrate-binding protein [K02035]
  JFY71_05755: oligopeptide ABC transporter substrate-binding protein [K02035]
  JFY71_05735: ABC transporter permease [K02033]
  JFY71_05740: ABC transporter permease [K02034]
  JFY71_04950: ABC transporter ATP-binding protein [K02031]
  JFY71_05725: ABC transporter ATP-binding protein [K02031]
  JFY71_04945: dipeptide ABC transporter ATP-binding protein [K02032]
  JFY71_05730: ABC transporter ATP-binding protein [K02032]
  lacD (JFY71_06590): tagatose-bisphosphate aldolase [K01635; EC 4.1.2.40]
  JFY71_05100: YidC/Oxa1 family membrane protein insertase [K03217]
  secE (JFY71_08345): preprotein translocase subunit SecE [K03073]
  secG (JFY71_11170): preprotein translocase subunit SecG [K03075]
  secY (JFY71_06880): preprotein translocase subunit SecY [K03076]
  yajC (JFY71_06625): preprotein translocase subunit YajC [K03210]
  yajC (JFY71_11070): preprotein translocase subunit YajC [K03210]
  secA (JFY71_01730): preprotein translocase subunit SecA [K03070; EC 7.4.2.8]
  ftsY (JFY71_09635): signal recognition particle-docking protein FtsY [K03110]
  JFY71_04000: HAMP domain-containing histidine kinase [K20487; EC 2.7.13.3]
  JFY71_04005: response regulator transcription factor [K20488]
